LPS lipid A biosynthesis in Pararhizobium mangrovi

Class: Bacterial outer membrane biogenesis. Proteins placed by automatic annotation (unreviewed entries).

Member: glucosamine-1-phosphate N-acetyltransferase (EC 2.3.1.157); UDP-N-acetylglucosamine diphosphorylase (EC 2.7.7.23). Genes: glmU (FJU11_11250, A0A506U1C5)
  alpha-D-glucosamine 1-phosphate + acetyl-CoA = N-acetyl-alpha-D-glucosamine 1-phosphate + CoA + H(+) [RHEA:13725]
  N-acetyl-alpha-D-glucosamine 1-phosphate + UTP + H(+) = UDP-N-acetyl-alpha-D-glucosamine + diphosphate [RHEA:13509]
Member: UDP-3-O-(3-hydroxymyristoyl)glucosamine N-acyltransferase (EC 2.3.1.191). Genes: lpxD (FJU11_03205, A0A506UBA8)
  a UDP-3-O-[(3R)-3-hydroxyacyl]-alpha-D-glucosamine + a (3R)-hydroxyacyl-[ACP] = a UDP-2-N,3-O-bis[(3R)-3-hydroxyacyl]-alpha-D-glucosamine + holo-[ACP] + H(+) [RHEA:53836]
